UMP biosynthesis via de novo pathway in Phascolarctos cinereus

Class: Pyrimidine metabolism. Proteins placed by automatic annotation (unreviewed entries).

Sub-pathway: (S)-dihydroorotate from bicarbonate
Step 2 of 3: aspartate carbamoyltransferase (EC 2.1.3.2); carbamoyl-phosphate synthase (glutamine-hydrolyzing) (EC 6.3.5.5); dihydroorotase (EC 3.5.2.3); carbamoyl-phosphate synthase (ammonia) (EC 6.3.4.16); glutaminase (EC 3.5.1.2). Genes: CAD (A0A6P5K2N0)
  carbamoyl phosphate + L-aspartate = N-carbamoyl-L-aspartate + phosphate + H(+) [RHEA:20013]
  hydrogencarbonate + L-glutamine + 2 ATP + H2O = carbamoyl phosphate + L-glutamate + 2 ADP + phosphate + 2 H(+) [RHEA:18633]
  (S)-dihydroorotate + H2O = N-carbamoyl-L-aspartate + H(+) [RHEA:24296]
  hydrogencarbonate + NH4(+) + 2 ATP = carbamoyl phosphate + 2 ADP + phosphate + 2 H(+) [RHEA:18029]
  L-glutamine + H2O = L-glutamate + NH4(+) [RHEA:15889]

Sub-pathway: orotate from (S)-dihydroorotate (quinone route)
Step 1 of 1: dihydroorotate dehydrogenase (quinone) (EC 1.3.5.2). Genes: DHODH (A0A6P5IBM8)
  (S)-dihydroorotate + a quinone = orotate + a quinol [RHEA:30187]

Sub-pathway: UMP from orotate
Step 2 of 2: orotidine-5'-phosphate decarboxylase (EC 4.1.1.23); orotate phosphoribosyltransferase (EC 2.4.2.10). Genes: UMPS (A0A6P5K9I7)
  orotidine 5'-phosphate + H(+) = UMP + CO2 [RHEA:11596]
  orotidine 5'-phosphate + diphosphate = orotate + 5-phospho-alpha-D-ribose 1-diphosphate [RHEA:10380]
